Organism: Affinirhizobium rhizoryzae. Proteins placed by automatic annotation (unreviewed entries).

Member. Genes: GGQ72_002799 (A0A7W6LHG3)
  apo-[aryl-carrier protein] + CoA = holo-[aryl-carrier protein] + adenosine 3',5'-bisphosphate + H(+) [RHEA:48404]
  apo-[peptidyl-carrier protein] + CoA = holo-[peptidyl-carrier protein] + adenosine 3',5'-bisphosphate + H(+) [RHEA:46228]

Pathway: enterobactin biosynthesis (siderophore biosynthesis) in Affinirhizobium rhizoryzae.
